# Virion - Ebolavirus, Lyssavirus and Morbillivirus - Miniopterus natalensis (Natal long-fingered bat)
KEGG pathway mna03265
Organism: Miniopterus natalensis (Natal long-fingered bat) (Eukaryotes > Animals > Mammals > Chiroptera)
Derived from the reference map by orthology, which does not show that the pathway is active here.
Class: Genetic Information Processing > Information processing in viruses

Genes
- NGFR (107539187): tumor necrosis factor receptor superfamily member 16 [K02583]
- CD46 (107532937): membrane cofactor protein isoform X1 [K04007]
- 107543711: membrane cofactor protein-like [K04007]
- 107543712: membrane cofactor protein-like [K04007]
- 107545464: membrane cofactor protein-like isoform X1 [K04007]
- CHRNA1 (107532098): nicotinic acetylcholine receptor alpha-1 [K04803]
- NCAM2 (107525467): neural cell adhesion molecule 2 isoform X1 [K06491]
- NCAM1 (107531317): neural cell adhesion molecule 1 isoform X1 [K06491]
- SLAMF1 (107539253): signaling lymphocytic activation molecule [K06536]
- 107529879: CD209 antigen-like protein 2 [K06563]
- NECTIN4 (107535089): poliovirus receptor-related 4 [K06593]
- ASGR1 (107544250): asialoglycoprotein receptor 1 [K10063]
- NPC1 (107535919): Niemann-Pick C1 protein isoform X1 [K12385]
- FCGR2B (107535132): low affinity immunoglobulin gamma Fc receptor II-b [K12560]
